MapMan bin: Protein biosynthesis > organelle translation machineries > mitochondrial ribosome > large subunit proteome > mtRPL13 component
Species: Ostreococcus lucimarinus
Database: MapMan bin assignment (Mercator4 X4, Ensembl Plants 39)
Identifier: 17.6.1.1.12
Parent bin: Protein biosynthesis > organelle translation machineries > mitochondrial ribosome > large subunit proteome

Genes assigned to this bin (1):
- MRPL13 (Putative mitochondrial ribosomal protein L13)
